Flp/Tad pili in Salaquimonas pukyongi RR3-28

Genome GCF_001953055.1 (Alphaproteobacteria); 10 of 12 orthologous groups present.

- CpaA, Flp/Tad pilus assembly peptidase CpaA/TadV (COG4960): BVL55_RS01360 (WP_075995397.1, 173 aa)
- CpaB, Flp/Tad pilus assembly protein CpaB/RcpC (COG3745): BVL55_RS01365 (WP_075995398.1, 272 aa), BVL55_RS12355 (WP_075997153.1, 301 aa)
- CpaC, Flp/Tad pilus assembly secretin CpaC/RcpA (COG4964): BVL55_RS01350 (WP_075997806.1, 157 aa), BVL55_RS01370 (WP_075995399.1, 509 aa), BVL55_RS12360 (WP_075998135.1, 475 aa)
- CpaE, Flp/Tad pilus assembly ATPase CpaE/TadZ, contains N-terminal REC/TadZ_N domain (COG4963): BVL55_RS01380 (WP_075995400.1, 430 aa), BVL55_RS12370 (WP_075997155.1, 410 aa)
- CpaF, Flp/Tad pilus assembly ATPase CpaF/TadA (COG4962): BVL55_RS00170 (WP_075995211.1, 337 aa), BVL55_RS01385 (WP_075995401.1, 499 aa), BVL55_RS12375 (WP_244530505.1, 485 aa)
- Flp, Flp/Tad pilus pilin protein Flp (COG3847): BVL55_RS01355 (WP_075995396.1, 52 aa), BVL55_RS14300 (WP_075997465.1, 56 aa)
- TadB, Flp/Tad pilus assembly platform protein TadB (COG4965): BVL55_RS01390 (WP_075997808.1, 333 aa), BVL55_RS12380 (WP_075997156.1, 321 aa)
- TadC, Flp/Tad pilus assembly platform protein TadC (COG2064): BVL55_RS01395 (WP_075995402.1, 326 aa), BVL55_RS12385 (WP_156892536.1, 318 aa)
- TadD, Flp/Tad pilus assembly pilotin TadD, contains TPR repeats (COG5010): BVL55_RS01405 (WP_075995404.1, 263 aa), BVL55_RS03760 (WP_075995794.1, 184 aa), BVL55_RS12390 (WP_075997157.1, 178 aa)
- TadE, Flp/Tad pilus assembly protein TadE/TadG (TadG includes C-terminal von Willebrand factor A (vWFA) domain) (COG4961): BVL55_RS01340 (WP_075995394.1, 148 aa), BVL55_RS01345 (WP_075995395.1, 192 aa), BVL55_RS02730 (WP_162841437.1, 428 aa), BVL55_RS10305 (WP_075996823.1, 612 aa), BVL55_RS12430 (WP_156892540.1, 539 aa), BVL55_RS14850 (WP_075997554.1, 457 aa), BVL55_RS14855 (WP_162841518.1, 407 aa)
Not found in this genome: RcpB (COG6008), TadF (COG6007)
